Pentose phosphate pathway in Strongylocentrotus purpuratus

Class: Carbohydrate degradation. Proteins placed by automatic annotation (unreviewed entries).

Sub-pathway: D-ribose 5-phosphate from D-ribulose 5-phosphate (non-oxidative stage)
Step 1 of 1: ribose-5-phosphate isomerase (EC 5.3.1.6). Genes: LOC575803 (A0A7M7NV22)
  aldehydo-D-ribose 5-phosphate = D-ribulose 5-phosphate [RHEA:14657]

Sub-pathway: D-glyceraldehyde 3-phosphate and beta-D-fructose 6-phosphate from D-ribose 5-phosphate and D-xylulose 5-phosphate (non-oxidative stage)
Step 2 of 3: transaldolase (EC 2.2.1.2). Genes: LOC587780 (A0A7M7SZX5)
  D-sedoheptulose 7-phosphate + D-glyceraldehyde 3-phosphate = D-erythrose 4-phosphate + beta-D-fructose 6-phosphate [RHEA:17053]

Sub-pathway: D-ribulose 5-phosphate from D-glucose 6-phosphate (oxidative stage)
Step 1 of 3: glucose-6-phosphate dehydrogenase (NADP(+)) (EC 1.1.1.49); glucose-6-phosphate dehydrogenase [NAD(P)(+)] (EC 1.1.1.363). Genes: LOC764148 (A0A7M7N0F0)
  D-glucose 6-phosphate + NADP(+) = 6-phospho-D-glucono-1,5-lactone + NADPH + H(+) [RHEA:15841]
Step 2 of 3: 6-phosphogluconolactonase (EC 3.1.1.31). Genes: LOC587057 (A0A7M7TGW6)
  6-phospho-D-glucono-1,5-lactone + H2O = 6-phospho-D-gluconate + H(+) [RHEA:12556]
Step 3 of 3: phosphogluconate dehydrogenase (NADP(+)-dependent, decarboxylating) (EC 1.1.1.44). Genes: LOC575941 (A0A7M7GLS2)
  6-phospho-D-gluconate + NADP(+) = D-ribulose 5-phosphate + CO2 + NADPH [RHEA:10116]

Not placed at a step:
Other members. Genes: LOC590387 (A0A7M7REP7)
